# C5-Branched dibasic acid metabolism - Corylus avellana (European hazelnut)
KEGG pathway cave00660
Organism: Corylus avellana (European hazelnut) (Eukaryotes > Plants > Eudicots > Birch family)
Derived from the reference map by orthology, which does not show that the pathway is active here.
Class: Metabolism > Carbohydrate metabolism

Isoleucine biosynthesis, pyruvate => 2-oxobutanoate (module M00535, partly present):
(1) Pyruvate => (R)-2-Methylmalate. Reaction R07399. No gene is listed for this step.
(2) (R)-2-Methylmalate <=> 2-Methylmaleate. (R)-2-Methylmalate <=> 2-Methylmaleate + H2O (R03896, EC 4.2.1.35). Catalysed by 3-isopropylmalate/(R)-2-methylmalate dehydratase large subunit: 132177413, 132178313; 3-isopropylmalate/(R)-2-methylmalate dehydratase small subunit: 132184183.
(3) 2-Methylmaleate <=> D-erythro-3-Methylmalate. 2-Methylmaleate + H2O <=> D-erythro-3-Methylmalate (R03898, EC 4.2.1.35). Catalysed by 3-isopropylmalate/(R)-2-methylmalate dehydratase large subunit: 132177413, 132178313; 3-isopropylmalate/(R)-2-methylmalate dehydratase small subunit: 132184183.
(4) D-erythro-3-Methylmalate <=> 2-Oxobutanoate. 2-Oxobutanoate + CO2 + NADH + H+ <=> D-erythro-3-Methylmalate + NAD+ (R00994, EC 1.1.1.85). Catalysed by 3-isopropylmalate dehydrogenase: 132187386.

Further reactions:
Pyruvate => (S)-2-Acetolactate. (S)-2-Acetolactate + CO2 <=> 2 Pyruvate (R00226, EC 2.2.1.6). Catalysed by acetolactate synthase I/II/III large subunit: 132175953, 132176543, CSR1 (132173827); acetolactate synthase I/III small subunit: 132179533, VAT1 (132172611).
